Protein modification > cysteine disulfide formation
Manihot esculenta, MapMan bin assignment (MapMan store resource 540)

Identifier: 18.12
Parent bin: Protein modification
Child terms with annotated genes: Protein modification > cysteine disulfide formation > endoplasmic reticulum (12); Protein modification > cysteine disulfide formation > chloroplast (3); Protein modification > cysteine disulfide formation > mitochondrion (2); Protein modification > cysteine disulfide formation > apoplast (2)

Protein modification > cysteine disulfide formation > endoplasmic reticulum (12):
- LOC110600725 (endoplasmic reticulum oxidoreductin-1)
- LOC110605276 (endoplasmic reticulum oxidoreductin-1)
- LOC110606555 (protein disulfide-isomerase)
- LOC110608995 (protein disulfide-isomerase 5-2)
- LOC110609395 (protein disulfide-isomerase)
- LOC110612777 (protein disulfide isomerase-like 1-4)
- LOC110613459 (protein disulfide isomerase-like 1-6)
- LOC110614747 (probable protein disulfide-isomerase A6)
- LOC110623350 (probable protein disulfide-isomerase A6)
- LOC110626654 (protein disulfide-isomerase 5-1)
- LOC110626820 (protein disulfide isomerase-like 1-4)
- LOC110628713 (protein disulfide isomerase-like 2-3)

Protein modification > cysteine disulfide formation > chloroplast (3):
LOC110611322 LOC110619511 LOC110606973

Protein modification > cysteine disulfide formation > mitochondrion (2):
LOC110624471, LOC110613233

Protein modification > cysteine disulfide formation > apoplast (2):
LOC110617343 LOC110630985
